Pathway: Penicillin and cephalosporin biosynthesis - Marinibacterium anthonyi
KEGG pathway manh00311
Organism: Marinibacterium anthonyi (Prokaryotes > Bacteria > Alphaproteobacteria > Marinibacterium)
Genes are placed on KEGG's reference pathway by orthology. The organism may not use every step.
Class: Metabolism > Biosynthesis of other secondary metabolites

## Reactions
- Penicillin => 6-Aminopenicillanate. Penicillin + H2O <=> Carboxylate + 6-Aminopenicillanate (R02170, EC 3.5.1.11). Catalysed by penicillin G amidase: quiP_2 (LA6_002771).
